Cell wall organisation > pectin > rhamnogalacturonan I > biosynthesis > rhamnosyltransferase
Cardamine hirsuta, MapMan bin assignment (PLAZA 5.0)

Identifier: 21.3.2.1.1
Parent bin: Cell wall organisation > pectin > rhamnogalacturonan I > biosynthesis

Genes assigned to this bin (4):
- CARHR197590
- CARHR145600
- CARHR014390
- CARHR076220
